Lactarius tabidus Fr. 1825 v1.0 (Lactab1)

Carbohydrate-active enzymes of this genome, by CAZy family (JGI protein ids).
Taxonomy ID: 152947
Lineage: cellular organisms; Eukaryota; Opisthokonta; Fungi; Dikarya; Basidiomycota; Agaricomycotina; Agaricomycetes; Agaricomycetes incertae sedis; Russulales; Russulaceae; Lactarius
PMID: 42026082
Glycoside Hydrolases (GH) in 140 proteins; GlycosylTransferases (GT) in 78 proteins; Polysaccharide Lyases (PL) in 6 proteins; Carbohydrate Esterases (CE) in 9 proteins; Auxiliary Activitys (AA) in 59 proteins; Carbohydrate-Binding Modules (CBM) in 32 proteins

GH2 (1): 2450047
GH3 (3): 2660676; 2462276; 2660679
GH5 (21): 2563473; 946920; 2509449; 2637454; 2600075; 2655346; 2549136; 946565; 946736; 2510991; 2627291; 1506787; 4979; 2573108; 946628; 946901; 2549145; 1172891; 2663157; 967012; 2535478
GH5+GH5 (1): 2327907
GH9 (1): 2611652
GH13 (4): 2493814; 2611700; 2672356; 2683883
GH13+CBM20 (3): 2508206; 2544095; 932339
GH13+GH133 (1): 2452793
GH13+GT5 (1): 2471410
GH15 (15): 2621429; 2644789; 2644790; 2619058; 2689406; 574022; 2523123; 2761447; 2497272; 2710036; 2621430; 574254; 2481222; 2634263; 2603267
GH15+CBM20 (2): 2476622; 2603295
GH16 (16): 2524536; 2633426; 2662274; 2456239; 2671222; 2478531; 2616369; 2494294; 2523718; 2565262; 2605027; 2334050; 527390; 2524516; 2615433; 2818211
GH17 (2): 2539293; 1730820
GH18 (7): 2669450; 2608382; 2311271; 2562294; 2053675; 2392058; 2678836
GH18+GH18 (1): 2343656
GH20 (2): 562233; 2637445
GH23 (1): 316052
GH25 (4): 2586535; 2717048; 2669104; 279546
GH25+GH25 (1): 2337340
GH31 (5): 2613015; 2469842; 2256089; 2323056; 2655074
GH35 (1): 2587380
GH37 (2): 2481248; 2554243
GH38 (1): 2460289
GH45 (8): 1196886; 205935; 2582764; 2394577; 2670899; 2582828; 322461; 2586428
GH47 (5): 2498365; 2606367; 2336213; 2477434; 707374
GH63 (1): 2661131
GH71 (1): 2572620
GH72+CBM43 (1): 2663267
GH79 (4): 2445062; 486737; 2355627; 2462290
GH85 (1): 2308185
GH88 (1): 1017745
GH92 (5): 2791720; 2368022; 2625223; 2679222; 2657054
GH128 (2): 2658748; 2349217
GH133 (1): 2456537
GH152 (2): 2549299; 2338100
GH195 (1): 2313119
GHnc (7): 2589606; 2478285; 2679133; 355651; 2481420; 2618572; 2619080
GT1 (6): 2482470; 2365951; 2595786; 2377512; 2482478; 2773047
GT2 (10): 2565777; 2553171; 2514506; 2330999; 2699888; 2368661; 2320718; 2451955; 2326852; 2494675
GT3 (2): 2672018; 2671197
GT4 (4): 2577677; 2643503; 2478068; 2305870
GT8 (6): 2326963; 2598239; 2524103; 2306228; 1069450; 2641313
GT15 (3): 2631105; 1508800; 2542595
GT20 (2): 2449780; 2606282
GT21 (1): 2692396
GT22 (5): 2509223; 2316723; 2453700; 2548083; 2534413
GT24 (9): 2671676; 2672998; 2766566; 2732470; 2625208; 2457916; 2732457; 2732466; 2672810
GT31 (1): 2679978
GT32 (1): 2669443
GT33 (1): 2494054
GT35 (1): 1080473
GT39 (3): 2661320; 2661768; 2607389
GT48 (3): 2368046; 2639526; 2325206
GT49 (1): 2745190
GT50 (1): 2666982
GT57 (2): 2602887; 2672919
GT58 (1): 2679367
GT59 (1): 2665927
GT66 (5): 2671678; 2552217; 2672807; 2723677; 2756826
GT69 (1): 2352128
GT76 (1): 2324274
GT90 (1): 2514469
GTnc (5): 2631956; 2359591; 2730524; 2637321; 2354525
PL8 (1): 2523879
PL14 (2): 2539509; 2387143
PL35 (1): 2400642
PL38 (2): 1629795; 1630057
CE4 (7): 2316585; 2690639; 2316447; 2362720; 2552941; 2552940; 2336424
CE9 (1): 2607877
CEnc (1): 1961662
AA1 (11): 2550500; 1065978; 1068655; 2464472; 2608336; 2319815; 2624170; 2514872; 2521420; 2319646; 2761419
AA1+AA1 (1): 2398853
AA2 (2): 2539443; 2562187
AA3 (19): 2787808; 1561104; 1561588; 2463648; 2660813; 2673679; 2554443; 2462991; 2498192; 2642056; 2609640; 2534559; 2674438; 2618251; 2590590; 2328671; 2463754; 2439799; 2462623
AA3+AA3 (2): 2342304; 2307765
AA5 (17): 2496527; 2539035; 2327888; 2449828; 2420213; 2752249; 2410940; 2730452; 2599496; 2585620; 929073; 2730455; 2327917; 2637303; 1658924; 2410920; 929119
AA6 (1): 2635083
AA9 (5): 2649408; 1357195; 1356036; 1355047; 2532203
AA14 (1): 2620970
CBM1+GH27 (1): 2539814
CBM12 (1): 2539797
CBM13 (11): 2546334; 2558651; 2546276; 2546259; 2546356; 2367190; 2558644; 2651246; 1584754; 2546282; 2628920
CBM18+GH16 (1): 2565086
CBM21 (5): 2519571; 2519551; 2403543; 2647681; 1022660
CBM48+GH13 (1): 2552662
CBM50 (3): 1885677; 2323494; 2523586
CBM50+CBM50 (2): 2447594; 2410901
CBMnc (1): 2526132